Protein pupylation in Rothia dentocariosa

Class: Protein modification. Proteins placed by automatic annotation (unreviewed entries).

Other members. Genes: pafA (CRM92_01680, A0A2A8D749)
